Protein glycosylation in Thermosphaera chiliense

Class: Protein modification. Proteins placed by automatic annotation (unreviewed entries).

Member: UDP-N-acetylglucosamine--dolichyl-phosphate N-acetylglucosaminephosphotransferase (EC 2.7.8.15). Genes: IMZ38_05890 (A0A7M1UPM9)
  a di-trans,poly-cis-dolichyl phosphate + UDP-N-acetyl-alpha-D-glucosamine = an N-acetyl-alpha-D-glucosaminyl-diphospho-di-trans,poly-cis-dolichol + UMP [RHEA:13289]
Other members. Genes: IMZ38_06000 (A0A7M1US99)
